One subsystem of EMBL GEMs Streptomyces fulvoviolaceus NRRL B 2870, a genome-scale metabolic model of Streptomyces fulvoviolaceus NRRL B 2870: 6 reactions and 7 genes.
The model file names no subsystems; reactions are grouped by the subsystem or pathway that their identifiers have in BiGG, VMH, KEGG or MetaCyc, so a group may be only a fragment of its pathway.

reaction | equation | compartment | EC | gene rule | PMID
Fatty acid  CoA ligase  hexadecanoate | ATP + CoA + Hexadecanoate (n-C16:0) => AMP + Palmitoyl-CoA (n-C16:0CoA) + Diphosphate | cytosol | 6.2.1.3 | WP_030595495.1 or WP_030601713.1 or WP_030609588.1 or WP_030612095.1 or WP_030614596.1 or WP_030617520.1 or WP_030622046.1 | -
Fatty acid  CoA ligase  hexadecenoate | ATP + CoA + Hexadecenoate (n-C16:1) => AMP + Hexadecenoyl-CoA (n-C16:1CoA) + Diphosphate | cytosol | - | WP_030609588.1 or WP_030612095.1 or WP_030614596.1 or WP_030617520.1 | -
Fatty acid  CoA ligase  octadecanoate | ATP + CoA + Octadecanoate (n-C18:0) => AMP + Diphosphate + Stearoyl-CoA (n-C18:0CoA) | cytosol | 6.2.1.3 | WP_030595495.1 or WP_030612095.1 | -
Fatty acid  CoA ligase  octadecenoate | ATP + CoA + Octadecenoate (n-C18:1) => AMP + Octadecenoyl-CoA (n-C18:1CoA) + Diphosphate | cytosol | - | WP_030609588.1 or WP_030612095.1 or WP_030614596.1 or WP_030617520.1 | -
Fatty-acid--CoA ligase | ATP + CoA + Arachidic acid => AMP + Diphosphate + Arachidyl coenzyme A | cytosol | - | WP_030612095.1 | -
Fatty-acid--CoA ligase (octanoate) | ATP + CoA + Octanoate (n-C8:0) => AMP + Octanoyl-CoA (n-C8:0CoA) + Diphosphate | cytosol | 6.2.1.3 | WP_030612095.1 | -

Subsystem: Fatty acid activation